Heme biosynthesis in Christiangramia forsetii KT0803

Genome GCF_000060345.1 (Bacteroidota); 12 of 14 orthologous groups present.

- GlnS, Glutamyl-tRNA synthetase (COG0008; EC 6.1.1.17): GFO_RS15575 (WP_011711146.1, 505 aa), GFO_RS15600 (WP_011711151.1, 559 aa)
- HemA, Glutamyl-tRNA reductase (COG0373; EC 1.2.1.70): GFO_RS15185 (WP_011711067.1, 418 aa)
- HemL, Glutamate-1-semialdehyde aminotransferase (COG0001; EC 5.4.3.8): GFO_RS01160 (WP_011708166.1, 429 aa)
- HemB, Delta-aminolevulinic acid dehydratase (porphobilinogen synthase) (COG0113; EC 4.2.1.24): GFO_RS15220 (WP_011711074.1, 329 aa)
- HemC, Porphobilinogen deaminase (COG0181; EC 2.5.1.61): GFO_RS15190 (WP_011711068.1, 305 aa)
- HemD, Uroporphyrinogen-III synthase (COG1587; EC 4.2.1.75): GFO_RS00525 (WP_011708033.1, 248 aa), GFO_RS15195 (WP_011711069.1, 216 aa)
- HemE, Uroporphyrinogen-III decarboxylase (COG0407; EC 4.1.1.37): GFO_RS15200 (WP_011711070.1, 341 aa)
- HemF, Coproporphyrinogen III oxidase, oxygen-dependent (COG0408; EC 1.3.3.3): GFO_RS15210 (WP_011711072.1, 300 aa)
- HemN, Coproporphyrinogen III oxidase, SAM-dependent (COG0635; EC 1.3.98.3): GFO_RS00350 (WP_011707999.1, 374 aa), GFO_RS06600 (WP_011709301.1, 454 aa)
- HemJ, Protoporphyrinogen oxidase HemJ (COG1981; EC 1.3.99.-): GFO_RS15155 (WP_011711061.1, 182 aa)
- HemH, Protoheme ferro-lyase (ferrochelatase) (COG0276; EC 4.99.1.1): GFO_RS15170 (WP_011711064.1, 344 aa)
- CysG2, Siroheme synthase (precorrin-2 oxidase/ferrochelatase domain) (COG1648; EC 1.3.1.76): GFO_RS01580 (WP_011708253.1, 197 aa)
Not found in this genome: FldA (COG0716), HemY (COG1232)
